# Protein homeostasis > proteolysis > serine-type peptidase activities > S49-class plastidial protease (SppA)

Organism: Dioscorea dumetorum
Source: MapMan bin assignment (PLAZA 5.0)

Genes assigned to this bin (5):
DDU473G0259, DDU843G0012, DDU843G0013, DDU473G0016, DDU473G0097

Identifier: 19.4.2.5
Parent bin: Protein homeostasis > proteolysis > serine-type peptidase activities
